MapMan bin: Protein biosynthesis > organelle machinery > plastidial ribosome > large ribosomal subunit proteome > component psRPL5
Species: Daucus carota
Database: MapMan bin assignment (PLAZA 5.0)
Identifier: 17.7.2.1.5
Parent bin: Protein biosynthesis > organelle machinery > plastidial ribosome > large ribosomal subunit proteome

Genes assigned to this bin (1):
- DCAR_006944
